EMBL GEMs Silvibacterium bohemicum S15: Galactose metabolism
Organism: Silvibacterium bohemicum S15
4 reactions and 3 genes.
The model file names no subsystems; reactions are grouped by the subsystem or pathway that their identifiers have in BiGG, VMH, KEGG or MetaCyc, so a group may be only a fragment of its pathway.

reaction | equation | compartment | EC | gene rule | PMID
6PGALSZ: 6-phospho-beta-galactosidase | H2O + Lactose-6-phosphate -> D-Glucose + D-Galactose 6-phosphate | cytosol | - | WP_050062453.1 | -
GAL6PI: Galactose-6-phosphate isomerase | D-Galactose 6-phosphate <-> D-Tagatose 6-phosphate | cytosol | - | - | -
GALT: Galactose 1 phosphate uridylyltransferase | Alpha-D-Galactose 1-phosphate + H+ + UTP <-> Diphosphate + UDPgalactose | cytosol | 2.7.7.64 | WP_050058049.1 | -
RAFGH: Raffinose galactohydrolase | H2O + Raffinose -> D-Galactose + Sucrose | cytosol | 3.2.1.22 | WP_050059362.1 | -

Genes: WP_050062453.1, WP_050058049.1, WP_050059362.1